Cell cycle organisation > mitosis and meiosis > meiotic recombination > meiotic crossover > class I interference-sensitive crossover pathway > MSH4-MSH5 Holliday junction stabilizing heterodimer > component MSH5
Quercus lobata, MapMan bin assignment (PLAZA 5.0)

Identifier: 13.3.5.5.1.2.2
Parent bin: Cell cycle organisation > mitosis and meiosis > meiotic recombination > meiotic crossover > class I interference-sensitive crossover pathway > MSH4-MSH5 Holliday junction stabilizing heterodimer

Genes assigned to this bin (1):
- QL08p009463
